One subsystem of Gut microbiome atlas model msp_0185, a genome-scale metabolic model of unclassified Lachnospiraceae (metagenomic species pangenome msp_0185): 14 reactions.
The model file names no subsystems; reactions are grouped by the subsystem or pathway that their identifiers have in BiGG, VMH, KEGG or MetaCyc, so a group may be only a fragment of its pathway.

1. GTP:alpha-D-mannose-1-phosphate guanylyltransferase, EC 2.7.7.13
   GTP + D-Mannose1-phosphate <-> PPi + GDP-mannose  (cytosol)

2. GDPmannose 4,6-hydro-lyase, EC 4.2.1.47
   GDP-mannose -> H2O + GDP-4-dehydro-D-rhamnose  (cytosol)

3. GDP-L-fucose:NADP+ 4-oxidoreductase (3,5-epimerizing), EC 1.1.1.271
   NADPH + H+ + GDP-4-dehydro-D-rhamnose -> NADP + GDP-L-fucose  (cytosol)

4. alpha-D-Glucose:NADP+ 1-oxidoreductase, EC 1.1.1.21
   NADPH + D-Glucose + H+ -> NADP + Sorbitol  (cytosol)

5. D-Glucitol:NAD+ 2-oxidoreductase, EC 1.1.1.14, 1.1.1.15
   NAD + Sorbitol <-> NADH + H+ + D-Fructose  (cytosol)

6. ATP:D-fructose-1-phosphate 6-phosphotransferase, EC 2.7.1.56
   ATP + D-fructose-1-phosphate -> ADP + D-fructose-1,6-bisphosphate  (cytosol)

7. L-Rhamnose ketol-isomerase, EC 5.3.1.14
   L-Rhamnose <-> L-Rhamnulose  (cytosol)

8. ATP:L-rhamnulose 1-phosphotransferase, EC 2.7.1.5
   ATP + L-Rhamnulose <-> ADP + L-Rhamnulose 1-phosphate  (cytosol)

9. D-Fructose 1-phosphate D-glyceraldehyde-3-phosphate-lyase, EC 4.1.2.13
   D-fructose-1-phosphate -> Glycerone-phosphate + D-Glyceraldehyde  (cytosol)

10. L-Fuculose-1-phosphate lactaldehyde-lyase, EC 4.1.2.17
   L-Fuculose1-phosphate <-> Glycerone-phosphate + L-Lactaldehyde  (cytosol)

11. ATP:6-deoxy-L-galactose 1-phosphotransferase, EC 2.7.1.52
   ATP + L-Fucose <-> ADP + L-Fucose 1-phosphate  (cytosol)

12. L-Fucose ketol-isomerase, EC 5.3.1.25
   L-Fucose <-> L-Fuculose  (cytosol)

13. ATP:L-fuculose 1-phosphotransferase, EC 2.7.1.51
   ATP + L-Fuculose -> ADP + L-Fuculose1-phosphate  (cytosol)

14. D-sorbitol-6-phosphate:NAD 2-oxidoreductase, EC 1.1.1.140
   NAD + Sorbitol 6-phosphate <-> NADH + H+ + D-fructose-6-phosphate  (cytosol)

Subsystem: Fructose and mannose metabolism